methylglyoxal degradation VIII

Organism: Oropetium thomaeum
Source: OthomaeumCyc enzyme list, placed on PMN pathways by enzyme name (computationally predicted pathway/genome database)

Reactions in order:
1. methylglyoxal + glutathione => (R)-S-lactoylglutathione (EC 4.4.1.5; GLYOXI-RXN)
   enzyme: glyoxalase I, encoded by Oropetium_20150105_14045, Oropetium_20150105_02036, Oropetium_20150105_12230, Oropetium_20150105_09593, Oropetium_20150105_26168, Oropetium_20150105_03764, Oropetium_20150105_03763, Oropetium_20150105_03272, Oropetium_20150105_03094
2. (R)-S-lactoylglutathione + H2O => H+ + glutathione + (R)-lactate (EC 3.1.2.6; GLYOXII-RXN)
   enzyme: Hydroxyacylglutathione hydrolase, encoded by Oropetium_20150105_06689, Oropetium_20150105_01232
3. (R)-lactate + 2 oxidized c-type cytochrome => pyruvate + 2 reduced c-type cytochrome + 2 H+ (EC 1.1.2.4; D-LACTATE-DEHYDROGENASE-CYTOCHROME-RXN)
   enzyme: lactate dehydrogenase, encoded by Oropetium_20150105_09516

Genes (12): Oropetium_20150105_14045, Oropetium_20150105_02036, Oropetium_20150105_12230, Oropetium_20150105_09593, Oropetium_20150105_26168, Oropetium_20150105_03764, Oropetium_20150105_03763, Oropetium_20150105_03272, Oropetium_20150105_03094, Oropetium_20150105_06689, Oropetium_20150105_01232, Oropetium_20150105_09516

Identifier: PWY-5386-1
Synonyms: glyoxalase pathway; methylglyoxal catabolism
Pathway class: Aldehyde Degradation; Methylglyoxal Detoxification
Evidence in the reference record: computational, experimental
References: PMID 8824231, 9261170

Summary (from the reference record of this pathway):
Methylglyoxal is toxic compound that is formed as a by-product of glycolysis from triose phosphates through the action of triose-phosphate isomerase. One route by which methylglyoxal can be catabolized is a glyoxalase system in which methylglyoxal is condensed with glutathione to give S-D-lactoylglutathione by the action of glyoxalase I (GLO1) [PMID 8824231], and the glutathione thiolester is then hydrolyzed to lactic acid and glutathione by glyoxalase II (GLO2 and GLO4) [PMID 9261170]. The GLO2 gene is expressed on both glucose and glycerol and the active Glo2p protein is localized in the cytoplasm. The GLO4 gene is only active on glycerol and the active Glo4p is localized in the mitochondrial matrix [PMID 9261170]. Deletion of either GLO1 or GLO2 and GLO4 results in increased sensitivity to exogenous methylglyoxal [PMID 8824231][PMID 9261170].
